EMBL GEMs Pseudoalteromonas espejiana ATCC 29659: Amino Acid Metabolism
Organism: Pseudoalteromonas espejiana ATCC 29659
3 reactions and 3 genes.
The model file names no subsystems; reactions are grouped by the subsystem or pathway that their identifiers have in BiGG, VMH, KEGG or MetaCyc, so a group may be only a fragment of its pathway.

- L-Alanine + H2O + NAD+ → H+ + NADH + Ammonium + Pyruvate in the cytosol. L-alanine dehydrogenase (EC 1.4.1.1), encoded by WP_089347802.1.
- N2-Acetyl-L-ornithine + L-Glutamate ⇌ N-Acetyl-L-glutamate + Ornithine in the cytosol. Ornithine transacetylase (EC 2.3.1.35), encoded by WP_089346817.1.
- L-Homoserine + O-Phospho-L-serine → O-Phospho-L-homoserine + L-Serine in the cytosol. Phosphoserine:homoserine phosphotransferase, encoded by WP_089346332.1.